L-threonine degradation via oxydo-reductase pathway in Flavobacterium frigoris

Class: Amino-acid degradation. Proteins placed by automatic annotation (unreviewed entries).

Sub-pathway: glycine from L-threonine
Step 2 of 2: glycine C-acetyltransferase (EC 2.3.1.29). Genes: kbl (SAMN05444355_101418, A0A1H9DA96)
  glycine + acetyl-CoA = (2S)-2-amino-3-oxobutanoate + CoA [RHEA:20736]
